1578165.6 (emmamglass/ProbioticsAndWomensHealth): Terpenoid backbone biosynthesis
Organism: Mycobacteroides saopaulense
15 reactions and 14 genes.
The model file names no subsystems; reactions are grouped by the subsystem or pathway that their identifiers have in BiGG, VMH, KEGG or MetaCyc, so a group may be only a fragment of its pathway.
Gene identifiers with a prefix, such as msao:MYCSP_02425, appear to be sequence matches in KEGG and can belong to other species.

1. 2-C-methyl-D-erythritol 2,4-cyclodiphosphate synthase, EC 4.6.1.12
   2-C-methyl-D-erythritol2-4-cyclodiphosphate + CMP => 2-phospho-4--cytidine5-diphospho-2-C-methyl-D-erythritol  (cytosol)
   Genes: msao:MYCSP_02425

2. Cdp-Me Kinase, EC 2.7.1.148
   4--cytidine5-diphospho-2-C-methyl-D-erythritol + ATP <=> ADP + H+ + 2-phospho-4--cytidine5-diphospho-2-C-methyl-D-erythritol  (cytosol)
   Genes: msao:MYCSP_04920

3. (E)-4-hydroxy-3-methylbut-2-en-1-yl-diphosphate:oxidized ferredoxin, EC 1.17.7.1
   2 H+ + 2-C-methyl-D-erythritol2-4-cyclodiphosphate + 2 Reducedferredoxin <=> 1-Hydroxy-2-methyl-2-butenyl 4-diphosphate + H2O + 2 Oxidizedferredoxin  (cytosol)
   Genes: msao:MYCSP_14425

4. (E)-4-hydroxy-3-methylbut-2-en-1-yl diphosphate reductase, EC 1.17.1.2
   NADH + H+ + 1-Hydroxy-2-methyl-2-butenyl 4-diphosphate => H2O + NAD + DMAPP  (cytosol)
   Genes: msao:MYCSP_05510 or mtho:MOTHE_c13140

5. (2E,6E)-farnesyl diphosphate synthetase, EC 2.5.1.1
   DMAPP + Isopentenyldiphosphate => PPi + H+ + Geranyldiphosphate  (cytosol)
   Genes: msao:MYCSP_08750

6. (2E,6E)-farnesyl diphosphate synthase, EC 2.5.1.10
   Isopentenyldiphosphate + Geranyldiphosphate => Farnesyldiphosphate + PPi + H+  (cytosol)
   Genes: msao:MYCSP_08750

7. Trans,Trans-Farnesyl-Diphosphate:Isopentenyl-Diphosphate Farnesyltranstransferase, EC 2.5.1.29
   Isopentenyldiphosphate + Farnesyldiphosphate => Geranylgeranyl diphosphate + PPi + H+  (cytosol)
   Genes: msao:MYCSP_08750

8. Heppp Synthase, EC 2.5.1.30
   4 Isopentenyldiphosphate + Farnesyldiphosphate => all-trans-Heptaprenyl diphosphate + 4 PPi + 4 H+  (cytosol)
   Genes: msao:MYCSP_18240

9. Undecaprenyl diphosphate synthase, EC 2.5.1.31
   8 Isopentenyldiphosphate + Farnesyldiphosphate => 8 PPi + 8 H+ + Bactoprenyl diphosphate  (cytosol)

10. Z-farnesyl diphosphate synthase, EC 2.5.1.68
   Isopentenyldiphosphate + Geranyldiphosphate => (2Z,6E)-Farnesyl diphosphate + PPi + H+  (cytosol)
   Genes: msao:MYCSP_05335

11. (2Z,6E)-farnesyl-diphosphate:isopentenyl-diphosphate farnesylcistransferase (adding 7 isopentenyl units), EC 2.5.1.86
   7 Isopentenyldiphosphate + (2Z,6E)-Farnesyl diphosphate => (2Z,6Z,10Z,14Z,18Z,22Z,26Z,30Z,34E)-Decaprenyl diphosphate + 7 PPi + 7 H+  (cytosol)
   Genes: msao:MYCSP_07620

12. Isopentenylpyrophosphate Isomerase, EC 5.3.3.2
   Isopentenyldiphosphate <=> DMAPP  (cytosol)
   Genes: msao:MYCSP_14770

13. (E)-4-hydroxy-3-methylbut-2-en-1-yl diphosphate reductase, EC 1.17.1.2
   NADPH + H+ + 1-Hydroxy-2-methyl-2-butenyl 4-diphosphate => H2O + NADP + Isopentenyldiphosphate  (cytosol)
   Genes: msao:MYCSP_05510 or mtho:MOTHE_c13140

14. 1-Deoxy-D-xylulose-5-phosphate isomeroreductase, EC 1.1.1.267
   2-C-methyl-D-erythritol4-phosphate + NADP <=> 1-deoxy-D-xylulose5-phosphate + NADPH + H+  (cytosol)
   Genes: msao:MYCSP_14435 or psim:KR76_10670

15. Protein-S Isoprenylcysteine O-Methyltransferase, EC 2.1.1.100
   Protein C-terminal S-farnesyl-L-cysteine + S-Adenosyl-L-methionine <=> Protein C-terminal S-farnesyl-L-cysteine methyl ester + S-Adenosyl-homocysteine  (cytosol)
   Genes: xcp:XCR_0125 or xtn:FD63_00170